# Auxiliary Activity family AA15

CAZy family.
Mechanism: peroxygenase
Note: Family created after Sabbadin and colleagues who have shown the copper-dependent LPMO activity of two AA15 enzymes from Thermobia domestica (PMID=29472725).

Activities (name, then the residues and bonds around the reacting bond, then the reactant):
EC 1.14.99.53: lytic chitin monooxygenase bDGlcpNAc 1,4 bDGlcpNAc 1o,4 bDGlcpNAc 1,4 bDGlcpNAc H2O2
EC 1.14.99.54: lytic cellulose monooxygenase (C1-hydroxylating) bDGlcp 1,4 bDGlcp 1o,4 bDGlcp 1,4 bDGlcp H2O2
Characterized enzymes:
lytic chitin monooxygenase (H257_05075), EC 1.14.99.53 - Aphanomyces astaci APO3; GenBank ETV82437.1; UniProt W4GRV7
bifunctional lytic polysaccharide monooxygenase active on cellulose and chitin (TdAA15A), EC 1.14.99.53, 1.14.99.54 - Thermobia domestica; GenBank SIW61372.1; UniProt A0A2N8U5K6, A0A2R2JFH0; PDB 5MSZ
lytic polysaccharide monooxygenase active on chitin (TdAA15B), EC 1.14.99.53 - Thermobia domestica; GenBank SIW61373.2; UniProt A0A2N8U5I8